Organism: Aestuariispira insulae. Proteins placed by automatic annotation (unreviewed entries).

Sub-pathway: L-ectoine from L-aspartate 4-semialdehyde
Step 3 of 3: ectoine synthase (EC 4.2.1.108). Genes: ectC (DFP90_11297, A0A3D9H6J5)
  (2S)-4-acetamido-2-aminobutanoate = L-ectoine + H2O [RHEA:17281]

Pathway: ectoine biosynthesis (amine and polyamine biosynthesis) in Aestuariispira insulae.
